MapMan bin: Protein translocation > endoplasmic reticulum > GET post-translational insertion system > GET4-GET5 scaffold subcomplex > GET3-recruitment component GET4
Species: Avicennia marina
Database: MapMan bin assignment (PLAZA 5.0)
Identifier: 23.3.2.3.1
Parent bin: Protein translocation > endoplasmic reticulum > GET post-translational insertion system > GET4-GET5 scaffold subcomplex

Genes assigned to this bin (1):
- MSTRG.6667
